Type IVB secretion/DNA transfer system in Allorhizobium ampelinum S4

Genome GCF_000016285.1 (Alphaproteobacteria); 1 of 7 orthologous groups present.

- DotG, Type IVB secretion/DNA transfer system protein DotG/IcmE, contains pentapeptide repeats (COG1357): AVI_RS21160 (WP_012654182.1, 241 aa)
Not found in this genome: DotC (COG6034), DotD (COG6035), DotE (COG6036), DotF (COG6037), DotH (COG6038), DotN (COG6039)
